Pathway: Fluorobenzoate degradation - Billgrantia diversa
KEGG pathway hamc00364
Organism: Billgrantia diversa (Prokaryotes > Bacteria > other Gammaproteobacteria > Billgrantia)
Projected from a reference pathway through KEGG orthologs, so not all of it need apply to this organism.
Class: Metabolism > Xenobiotics biodegradation and metabolism

[Reactions]
- 2-Bromomaleylacetate => 2-Maleylacetate. 2-Bromomaleylacetate + NADH + H+ <=> 2-Maleylacetate + NAD+ + Bromide (R07781, EC 1.3.1.32). Catalysed by maleylacetate reductase: HNO52_19095.
- 2-Fluorobenzoate => 2-Fluorocyclohexadiene-cis,cis-1,2-diol-1-carboxylate. 2-Fluorobenzoate + NADH + H+ + Oxygen <=> 2-Fluorocyclohexadiene-cis,cis-1,2-diol-1-carboxylate + NAD+ (R08100, EC 1.14.12.10). Catalysed by benzoate/toluate 1,2-dioxygenase subunit alpha: HNO52_18720; benzoate/toluate 1,2-dioxygenase subunit beta: benB (HNO52_18715); benzoate/toluate 1,2-dioxygenase reductase component: HNO52_18710.
- 2-Fluorobenzoate => 6-Fluorocyclohexadiene-cis,cis-1,2-diol-1-carboxylate. 2-Fluorobenzoate + NADH + H+ + Oxygen <=> 6-Fluorocyclohexadiene-cis,cis-1,2-diol-1-carboxylate + NAD+ (R08101, EC 1.14.12.10). Catalysed by benzoate/toluate 1,2-dioxygenase subunit alpha: HNO52_18720; benzoate/toluate 1,2-dioxygenase subunit beta: benB; benzoate/toluate 1,2-dioxygenase reductase component: HNO52_18710.
- 3-Fluorocatechol => 2-Fluoro-cis,cis-muconate. 3-Fluorocatechol + Oxygen <=> 2-Fluoro-cis,cis-muconate (R08114, EC 1.13.11.1). Catalysed by catechol 1,2-dioxygenase: catA (HNO52_18725).
- 5-Fluoromuconolactone => 2-Maleylacetate. 5-Fluoromuconolactone + H2O <=> 2-Maleylacetate + Hydrofluoric acid (R08120, EC 3.1.1.45). Catalysed by carboxymethylenebutenolidase: HNO52_03665.
- 4-Fluorocatechol => 3-Fluoro-cis,cis-muconate. 4-Fluorocatechol + Oxygen <=> 3-Fluoro-cis,cis-muconate (R08115, EC 1.13.11.1). Catalysed by catechol 1,2-dioxygenase: catA.
- 3-Fluoro-cis,cis-muconate <=> 4-Fluoromuconolactone (R08116, EC 5.5.1.1). Catalysed by muconate cycloisomerase: HNO52_18735.
- 4-Fluoromuconolactone => 2-Maleylacetate. 4-Fluoromuconolactone + H2O <=> 2-Maleylacetate + Hydrofluoric acid (R08121, EC 3.1.1.45). Catalysed by carboxymethylenebutenolidase: HNO52_03665.
- 3-Fluorobenzoate => 3-Fluorocyclohexadiene-cis,cis-1,2-diol-1-carboxylate. 3-Fluorobenzoate + NADH + Oxygen + H+ <=> 3-Fluorocyclohexadiene-cis,cis-1,2-diol-1-carboxylate + NAD+ (R08108, EC 1.14.12.10). Catalysed by benzoate/toluate 1,2-dioxygenase subunit alpha: HNO52_18720; benzoate/toluate 1,2-dioxygenase subunit beta: benB; benzoate/toluate 1,2-dioxygenase reductase component: HNO52_18710.
- 3-Fluorocyclohexadiene-cis,cis-1,2-diol-1-carboxylate => 3-Fluorocatechol. 3-Fluorocyclohexadiene-cis,cis-1,2-diol-1-carboxylate + NAD+ <=> 3-Fluorocatechol + NADH + CO2 + H+ (R08111, EC 1.3.1.25). Catalysed by dihydroxycyclohexadiene carboxylate dehydrogenase: HNO52_18705.
- 3-Fluorobenzoate => 5-Fluorocyclohexadiene-cis,cis-1,2-diol-1-carboxylate. 3-Fluorobenzoate + NADH + H+ + Oxygen <=> 5-Fluorocyclohexadiene-cis,cis-1,2-diol-1-carboxylate + NAD+ (R08109, EC 1.14.12.10). Catalysed by benzoate/toluate 1,2-dioxygenase subunit alpha: HNO52_18720; benzoate/toluate 1,2-dioxygenase subunit beta: benB; benzoate/toluate 1,2-dioxygenase reductase component: HNO52_18710.
- 5-Fluorocyclohexadiene-cis,cis-1,2-diol-1-carboxylate => 4-Fluorocatechol. 5-Fluorocyclohexadiene-cis,cis-1,2-diol-1-carboxylate + NAD+ <=> 4-Fluorocatechol + NADH + CO2 + H+ (R08112, EC 1.3.1.25). Catalysed by dihydroxycyclohexadiene carboxylate dehydrogenase: HNO52_18705.
- 4-Fluorobenzoate => 4-Fluorocyclohexadiene-cis,cis-1,2-diol-1-carboxylate. 4-Fluorobenzoate + NADH + H+ + Oxygen <=> 4-Fluorocyclohexadiene-cis,cis-1,2-diol-1-carboxylate + NAD+ (R08110, EC 1.14.12.10). Catalysed by benzoate/toluate 1,2-dioxygenase subunit alpha: HNO52_18720; benzoate/toluate 1,2-dioxygenase subunit beta: benB; benzoate/toluate 1,2-dioxygenase reductase component: HNO52_18710.
- 4-Fluorocyclohexadiene-cis,cis-1,2-diol-1-carboxylate => 4-Fluorocatechol. 4-Fluorocyclohexadiene-cis,cis-1,2-diol-1-carboxylate + NAD+ <=> 4-Fluorocatechol + NADH + CO2 + H+ (R08113, EC 1.3.1.25). Catalysed by dihydroxycyclohexadiene carboxylate dehydrogenase: HNO52_18705.
